Purine and Pyrimidine Biosynthesis in Citromicrobium bathyomarinum JL354
Subsystem of EMBL GEMs Citromicrobium bathyomarinum JL354, a genome-scale metabolic model of Citromicrobium bathyomarinum JL354. It holds 24 reactions and 21 genes.
The model file names no subsystems; reactions are grouped by the subsystem or pathway that their identifiers have in BiGG, VMH, KEGG or MetaCyc, so a group may be only a fragment of its pathway.

- L-Aspartate + GTP + IMP => N6-(1,2-Dicarboxyethyl)-AMP + GDP + 2 H+ + Phosphate in the cytosol. Adenylosuccinate synthase (EC 6.3.4.4), encoded by MMEL_RS0112655.
- N6-(1,2-Dicarboxyethyl)-AMP <=> AMP + Fumarate in the cytosol. Adenylsuccinate lyase (EC 4.3.2.2), encoded by purB.
- (S)-2-[5-Amino-1-(5-phospho-D-ribosyl)imidazole-4-carboxamido]succinate <=> 5-Amino-1-(5-Phospho-D-ribosyl)imidazole-4-carboxamide + Fumarate in the cytosol. Adenylosuccinate lyase (EC 4.3.2.2), encoded by purB.
- 10-Formyltetrahydrofolate + 5-Amino-1-(5-Phospho-D-ribosyl)imidazole-4-carboxamide <=> 5-Formamido-1-(5-phospho-D-ribosyl)imidazole-4-carboxamide + 5,6,7,8-Tetrahydrofolate in the cytosol. Phosphoribosylaminoimidazolecarboxamide formyltransferase (EC 2.1.2.3), encoded by purH.
- H2O + IMP <=> 5-Formamido-1-(5-phospho-D-ribosyl)imidazole-4-carboxamide in the cytosol. IMP cyclohydrolase (EC 3.5.4.10), encoded by purH.
- 10-Formyltetrahydrofolate + N1-(5-Phospho-D-ribosyl)glycinamide <=> N2-Formyl-N1-(5-phospho-D-ribosyl)glycinamide + H+ + 5,6,7,8-Tetrahydrofolate in the cytosol. Phosphoribosylglycinamide formyltransferase (EC 2.1.2.2), encoded by purT or purN.
- ATP + N2-Formyl-N1-(5-phospho-D-ribosyl)glycinamide + L-Glutamine + H2O => ADP + 2-(Formamido)-N1-(5-phospho-D-ribosyl)acetamidine + L-Glutamate + H+ + Phosphate in the cytosol. Phosphoribosylformylglycinamidine synthase (EC 6.3.5.3), encoded by purL.
- ATP + 2-(Formamido)-N1-(5-phospho-D-ribosyl)acetamidine => ADP + 5-amino-1-(5-phospho-D-ribosyl)imidazole + 2 H+ + Phosphate in the cytosol. Phosphoribosylaminoimidazole synthase (EC 6.3.3.1), encoded by purM.
- 5-amino-1-(5-phospho-D-ribosyl)imidazole + ATP + Bicarbonate => 5-phosphoribosyl-5-carboxyaminoimidazole + ADP + H+ + Phosphate in the cytosol. Phosphoribosylaminoimidazole carboxylase (EC 6.3.4.18), no gene assigned.
- 5-amino-1-(5-phospho-D-ribosyl)imidazole-4-carboxylate <=> 5-phosphoribosyl-5-carboxyaminoimidazole in the cytosol. Phosphoribosylaminoimidazole carboxylase (mutase rxn) (EC 5.4.99.18), encoded by purE.
- L-Aspartate + Carbamoyl phosphate => N-Carbamoyl-L-aspartate + H+ + Phosphate in the cytosol. Aspartate carbamoyltransferase (EC 2.1.3.2), encoded by MMEL_RS0104650.
- (S)-Dihydroorotate + H2O <=> N-Carbamoyl-L-aspartate + H+ in the cytosol. Dihydroorotase (EC 3.5.2.3), encoded by MMEL_RS0104655 or pyrC.
- ATP + L-Glutamine + H2O + UTP => ADP + CTP + L-Glutamate + 2 H+ + Phosphate in the cytosol. CTP synthase (glutamine) (EC 6.3.4.2), encoded by MMEL_RS0109690.
- (S)-Dihydroorotate + Ubiquinone-8 => Orotate + Ubiquinol-8 in the cytosol. Dihydoorotic acid dehydrogenase (quinone8), encoded by MMEL_RS0105000.
- Orotidine 5'-phosphate + Diphosphate <=> Orotate + 5-Phospho-alpha-D-ribose 1-diphosphate in the cytosol. Orotate phosphoribosyltransferase (EC 2.4.2.10), encoded by pyrE.
- L-Glutamine + H2O + 5-Phospho-alpha-D-ribose 1-diphosphate => L-Glutamate + Diphosphate + 5-Phospho-beta-D-ribosylamine in the cytosol. Glutamine phosphoribosyldiphosphate amidotransferase (EC 2.4.2.14), encoded by purF.
- ATP + Glycine + 5-Phospho-beta-D-ribosylamine <=> ADP + N1-(5-Phospho-D-ribosyl)glycinamide + H+ + Phosphate in the cytosol. Phosphoribosylglycinamide synthase (EC 6.3.4.13), encoded by purM or purD.
- ATP + Formate + N1-(5-Phospho-D-ribosyl)glycinamide => ADP + N2-Formyl-N1-(5-phospho-D-ribosyl)glycinamide + H+ + Phosphate in the cytosol. GAR transformylase-T (EC 2.1.2.-), encoded by purT.
- (S)-Dihydroorotate + Menaquinone 8 => Menaquinol 8 + Orotate in the cytosol. Dihydroorotic acid (menaquinone-8), encoded by MMEL_RS0105000.
- H2O + IMP + NAD+ => H+ + NADH + Xanthosine 5'-phosphate in the cytosol. IMP dehydrogenase (EC 1.1.1.205), encoded by guaB or MMEL_RS17340.
- ATP + Ammonium + Xanthosine 5'-phosphate => AMP + GMP + 2 H+ + Diphosphate in the cytosol. GMP synthase (EC 6.3.5.2), encoded by guaA.
- ATP + L-Glutamine + H2O + Xanthosine 5'-phosphate => AMP + L-Glutamate + GMP + 2 H+ + Diphosphate in the cytosol. GMP synthase (EC 6.3.5.2), encoded by guaA.
- H+ + Orotidine 5'-phosphate => CO2 + UMP in the cytosol. Orotidine-5'-phosphate decarboxylase (EC 4.1.1.23), encoded by pyrF.
- 5-amino-1-(5-phospho-D-ribosyl)imidazole-4-carboxylate + L-Aspartate + ATP => (S)-2-[5-Amino-1-(5-phospho-D-ribosyl)imidazole-4-carboxamido]succinate + ADP + H+ + Phosphate in the cytosol. Phosphoribosylaminoimidazolesuccinocarboxamide synthase (EC 6.3.2.6), encoded by purC.